Organism: Methanocaldococcus bathoardescens. Proteins placed by automatic annotation (unreviewed entries).

Sub-pathway: 5-phospho-alpha-D-ribose 1-diphosphate from D-ribose 5-phosphate (route I)
Step 1 of 1: ribose-phosphate diphosphokinase (EC 2.7.6.1). Genes: prs (JH146_0414, A0A076LIB7)
  D-ribose 5-phosphate + ATP = 5-phospho-alpha-D-ribose 1-diphosphate + AMP + H(+) [RHEA:15609]

Pathway: 5-phospho-alpha-D-ribose 1-diphosphate biosynthesis (metabolic intermediate biosynthesis) in Methanocaldococcus bathoardescens.
